A KEGG organism pathway
Organism: Setaria italica (foxtail millet) (Eukaryotes > Plants > Monocots > Grass family)
The steps and any description are KEGG's general ones. This genome's genes are matched to them by orthology.

[Reactions]
* Apigenin => Luteolin. Apigenin + [Reduced NADPH---hemoprotein reductase] + Oxygen <=> Luteolin + [Oxidized NADPH---hemoprotein reductase] + H2O (R06537, EC 1.14.14.81, 1.14.14.82). Catalysed by flavonoid 3'-monooxygenase: 101759053, 101763802; flavonoid 3',5'-hydroxylase: 101754995.
* Kaempferol => Quercetin. Kaempferol + [Reduced NADPH---hemoprotein reductase] + Oxygen <=> Quercetin + [Oxidized NADPH---hemoprotein reductase] + H2O (R06538, EC 1.14.14.81, 1.14.14.82). Catalysed by flavonoid 3'-monooxygenase: 101759053, 101763802; flavonoid 3',5'-hydroxylase: 101754995.
* Isoquercitrin => Rutin. Isoquercitrin + UDP-L-rhamnose <=> Rutin + UDP (R04900, EC 2.4.1.159). Catalysed by flavonol-3-O-glucoside L-rhamnosyltransferase: 101763746, 101754290, 101765378, 101757804.
* Quercetin => Myricetin. Quercetin + [Reduced NADPH---hemoprotein reductase] + Oxygen <=> Myricetin + [Oxidized NADPH---hemoprotein reductase] + H2O (R10258, EC 1.14.14.81). Catalysed by flavonoid 3',5'-hydroxylase: 101754995.
* Kaempferol 3-O-glucoside => Kaempferol-3-O-rutinoside. Kaempferol 3-O-glucoside + UDP-L-rhamnose <=> Kaempferol-3-O-rutinoside + UDP (R12046, EC 2.4.1.159). Catalysed by flavonol-3-O-glucoside L-rhamnosyltransferase: 101763746, 101754290, 101765378, 101757804.

This pathway is Flavone and flavonol biosynthesis - Setaria italica (foxtail millet).
KEGG pathway sita00944
Class: Metabolism > Biosynthesis of other secondary metabolites
